AMP biosynthesis via salvage pathway in Halcyon senegalensis

Class: Purine metabolism. Proteins placed by automatic annotation (unreviewed entries).

Sub-pathway: AMP from adenine
Step 1 of 1: adenine phosphoribosyltransferase (EC 2.4.2.7). Genes: Aprt (HALSEN_R11780, A0A851Z6P4)
  AMP + diphosphate = 5-phospho-alpha-D-ribose 1-diphosphate + adenine [RHEA:16609]

Sub-pathway: AMP from adenosine
Step 1 of 1: adenosine kinase (EC 2.7.1.20). Genes: Adk (HALSEN_R02598, A0A851YF14)
  adenosine + ATP = AMP + ADP + H(+) [RHEA:20824]
